# Amino acid metabolism > degradation > branched-chain amino acid > acyl-CoA dehydrogenase oxidation > ETF electron transfer flavoprotein heterodimer

Organism: Zoysia japonica ssp. nagirizaki
Source: MapMan bin assignment (PLAZA 5.0)

Amino acid metabolism > degradation > branched-chain amino acid > acyl-CoA dehydrogenase oxidation > ETF electron transfer flavoprotein heterodimer > subunit alpha (1):
Zjn_sc00013.1.g09460.1.am.mkhc

Amino acid metabolism > degradation > branched-chain amino acid > acyl-CoA dehydrogenase oxidation > ETF electron transfer flavoprotein heterodimer > subunit beta (1):
Zjn_sc00042.1.g01420.1.sm.mkhc

Identifier: 4.2.7.8.1
Parent bin: Amino acid metabolism > degradation > branched-chain amino acid > acyl-CoA dehydrogenase oxidation
Child terms with annotated genes: Amino acid metabolism > degradation > branched-chain amino acid > acyl-CoA dehydrogenase oxidation > ETF electron transfer flavoprotein heterodimer > subunit alpha (1); Amino acid metabolism > degradation > branched-chain amino acid > acyl-CoA dehydrogenase oxidation > ETF electron transfer flavoprotein heterodimer > subunit beta (1)
